A KEGG organism pathway
Organism: Pyricularia oryzae (Eukaryotes > Fungi > Ascomycetes > Sordariomycetes)
Projected from a reference pathway through KEGG orthologs, so not all of it need apply to this organism.

[Reaction sequence 1]
Step 1: alpha-D-Glucose => alpha-D-Glucose 6-phosphate. ATP + alpha-D-Glucose <=> ADP + alpha-D-Glucose 6-phosphate (R01786, EC 2.7.1.1). Catalysed by hexokinase: MGG_00623, MGG_03041, MGG_09289.
Step 2: alpha-D-Glucose 6-phosphate <=> D-Fructose 6-phosphate (R13199, EC 5.3.1.9). Catalysed by glucose-6-phosphate isomerase: MGG_12822.
Step 3: D-Fructose 6-phosphate => D-Fructose 1,6-bisphosphate. ATP + D-Fructose 6-phosphate <=> ADP + D-Fructose 1,6-bisphosphate (R00756, EC 2.7.1.11). Catalysed by 6-phosphofructokinase 1: MGG_02653.
Step 4: D-Fructose 1,6-bisphosphate <=> Glycerone phosphate + D-Glyceraldehyde 3-phosphate (R01068, EC 4.1.2.13). Catalysed by fructose-bisphosphate aldolase, class II: MGG_00223, MGG_03096, MGG_13895.
Step 5: Glycerone phosphate <=> D-Glyceraldehyde 3-phosphate. D-Glyceraldehyde 3-phosphate <=> Glycerone phosphate (R01015, EC 5.3.1.1). Catalysed by triosephosphate isomerase (TIM): MGG_03094, MGG_08905.
Step 6: D-Glyceraldehyde 3-phosphate <=> 3-Phospho-D-glyceroyl phosphate. D-Glyceraldehyde 3-phosphate + Orthophosphate + NAD+ <=> 3-Phospho-D-glyceroyl phosphate + NADH + H+ (R01061, EC 1.2.1.12). Catalysed by glyceraldehyde 3-phosphate dehydrogenase (phosphorylating): MGG_01084.
Step 7: 3-Phospho-D-glyceroyl phosphate <=> 3-Phospho-D-glycerate. ATP + 3-Phospho-D-glycerate <=> ADP + 3-Phospho-D-glyceroyl phosphate (R01512, EC 2.7.2.3). Catalysed by phosphoglycerate kinase: MGG_05063.
Step 8: 3-Phospho-D-glycerate <=> 2-Phospho-D-glycerate. 2-Phospho-D-glycerate <=> 3-Phospho-D-glycerate (R01518, EC 5.4.2.12). Catalysed by 2,3-bisphosphoglycerate-independent phosphoglycerate mutase: MGG_00901.
Step 9: 2-Phospho-D-glycerate <=> Phosphoenolpyruvate. 2-Phospho-D-glycerate <=> Phosphoenolpyruvate + H2O (R00658, EC 4.2.1.11). Catalysed by enolase 1/2/3: MGG_10607.
Step 10: Phosphoenolpyruvate => Pyruvate. ATP + Pyruvate <=> ADP + Phosphoenolpyruvate (R00200, EC 2.7.1.40). Catalysed by pyruvate kinase: MGG_08063.

[Reaction sequence 2]
Step 1: Oxaloacetate => Phosphoenolpyruvate. ATP + Oxaloacetate <=> ADP + Phosphoenolpyruvate + CO2 (R00341, EC 4.1.1.49). Catalysed by phosphoenolpyruvate carboxykinase (ATP): MGG_00450.
Step 2: Phosphoenolpyruvate <=> 2-Phospho-D-glycerate. Reaction R00658 (MGG_10607), as in step 9 of reaction sequence 1.
Step 3: 2-Phospho-D-glycerate <=> 3-Phospho-D-glycerate. Reaction R01518 (MGG_00901), as in step 8 of reaction sequence 1.
Step 4: 3-Phospho-D-glycerate <=> 3-Phospho-D-glyceroyl phosphate. Reaction R01512 (MGG_05063), as in step 7 of reaction sequence 1.
Step 5: 3-Phospho-D-glyceroyl phosphate <=> D-Glyceraldehyde 3-phosphate. Reaction R01061 (MGG_01084), as in step 6 of reaction sequence 1.
Step 6: D-Glyceraldehyde 3-phosphate <=> Glycerone phosphate. Reaction R01015 (MGG_03094, MGG_08905), as in step 5 of reaction sequence 1.
Step 7: Glycerone phosphate + D-Glyceraldehyde 3-phosphate <=> D-Fructose 1,6-bisphosphate. Reaction R01068 (MGG_00223, MGG_03096, MGG_13895), as in step 4 of reaction sequence 1.
Step 8: D-Fructose 1,6-bisphosphate => D-Fructose 6-phosphate. D-Fructose 1,6-bisphosphate + H2O <=> D-Fructose 6-phosphate + Orthophosphate (R00762, EC 3.1.3.11). Catalysed by fructose-1,6-bisphosphatase I: MGG_08895.

[Reaction sequence 3]
Step 1: Pyruvate + Thiamin diphosphate => 2-(alpha-Hydroxyethyl)thiamine diphosphate. Pyruvate + Thiamin diphosphate <=> 2-(alpha-Hydroxyethyl)thiamine diphosphate + CO2 (R00014, EC 1.2.4.1, 4.1.1.1). Catalysed by pyruvate dehydrogenase E1 component subunit alpha: MGG_06371; pyruvate dehydrogenase E1 component subunit beta: MGG_10569; pyruvate decarboxylase: MGG_01892.
Step 2: 2-(alpha-Hydroxyethyl)thiamine diphosphate + Enzyme N6-(lipoyl)lysine <=> [Dihydrolipoyllysine-residue acetyltransferase] S-acetyldihydrolipoyllysine + Thiamin diphosphate (R03270, EC 1.2.4.1). Catalysed by pyruvate dehydrogenase E1 component subunit alpha: MGG_06371; pyruvate dehydrogenase E1 component subunit beta: MGG_10569.
Step 3: [Dihydrolipoyllysine-residue acetyltransferase] S-acetyldihydrolipoyllysine <=> Acetyl-CoA + Enzyme N6-(dihydrolipoyl)lysine. Acetyl-CoA + Enzyme N6-(dihydrolipoyl)lysine <=> CoA + [Dihydrolipoyllysine-residue acetyltransferase] S-acetyldihydrolipoyllysine (R02569, EC 2.3.1.12). Catalysed by pyruvate dehydrogenase E2 component (dihydrolipoyllysine-residue acetyltransferase): MGG_09878.
Alternative to steps 1-3: Pyruvate => Acetyl-CoA. Pyruvate + CoA + NAD+ <=> Acetyl-CoA + CO2 + NADH + H+ (R00209, EC 1.2.1.104). Catalysed by pyruvate dehydrogenase E1 component subunit alpha: MGG_06371; pyruvate dehydrogenase E1 component subunit beta: MGG_10569; dihydrolipoyl dehydrogenase: MGG_17072; pyruvate dehydrogenase E2 component (dihydrolipoyllysine-residue acetyltransferase): MGG_09878.
Step 4: Enzyme N6-(dihydrolipoyl)lysine <=> Enzyme N6-(lipoyl)lysine. Enzyme N6-(dihydrolipoyl)lysine + NAD+ <=> Enzyme N6-(lipoyl)lysine + NADH + H+ (R07618, EC 1.8.1.4). Catalysed by dihydrolipoyl dehydrogenase: MGG_17072.

[Further reactions]
alpha-D-Glucose <=> beta-D-Glucose (R01602, EC 5.1.3.3). Catalysed by aldose 1-epimerase: MGG_03245, MGG_03853, MGG_12025.
beta-D-Glucose => beta-D-Glucose 6-phosphate. ATP + beta-D-Glucose <=> ADP + beta-D-Glucose 6-phosphate (R01600, EC 2.7.1.1). Catalysed by hexokinase: MGG_00623, MGG_03041, MGG_09289.
alpha-D-Glucose 6-phosphate <=> beta-D-Glucose 6-phosphate (R02739, EC 5.1.3.15, 5.3.1.9). Catalysed by glucose-6-phosphate 1-epimerase: MGG_08597; glucose-6-phosphate isomerase: MGG_12822.
alpha-D-Glucose 6-phosphate <=> beta-D-Fructose 6-phosphate (R02740, EC 5.3.1.9). Catalysed by glucose-6-phosphate isomerase: MGG_12822.
Acetate => Acetyl-CoA. ATP + Acetate + CoA <=> AMP + Diphosphate + Acetyl-CoA (R00235, EC 6.2.1.1). Catalysed by acetyl-CoA synthetase: MGG_03201, MGG_04590.
2-(alpha-Hydroxyethyl)thiamine diphosphate => Acetaldehyde. Acetaldehyde + Thiamin diphosphate <=> 2-(alpha-Hydroxyethyl)thiamine diphosphate (R00755, EC 4.1.1.1). Catalysed by pyruvate decarboxylase: MGG_01892.
Acetaldehyde <=> Acetate. Acetaldehyde + NAD+ + H2O <=> Acetate + NADH + H+ (R00710, EC 1.2.1.3). Catalysed by aldehyde dehydrogenase (NAD+): MGG_00719, MGG_03900, MGG_05008, MGG_06551, MGG_07890.
(S)-Lactate <=> Pyruvate. (S)-Lactate + NAD+ <=> Pyruvate + NADH + H+ (R00703, EC 1.1.1.27). Catalysed by L-lactate dehydrogenase: MGG_10453.
Ethanol <=> Acetaldehyde. Ethanol + NADP+ <=> Acetaldehyde + NADPH + H+ (R00746, EC 1.1.1.2). Catalysed by alcohol dehydrogenase (NADP+): MGG_00220, MGG_00246, MGG_06489.
Ethanol <=> Acetaldehyde. Ethanol + NAD+ <=> Acetaldehyde + NADH + H+ (R00754, EC 1.1.1.1). Catalysed by S-(hydroxymethyl)glutathione dehydrogenase / alcohol dehydrogenase: MGG_06011; alcohol dehydrogenase, propanol-preferring: MGG_00057, MGG_03880, MGG_17803.
D-Glucose 1-phosphate <=> alpha-D-Glucose 6-phosphate (R00959, EC 5.4.2.2). Catalysed by phosphoglucomutase: MGG_04495.

[Compounds on the reference map, across all species]
Pyruvate; Acetyl-CoA; D-Glucose; Acetate; Oxaloacetate; Thiamin diphosphate; Phosphoenolpyruvate; Acetaldehyde; D-Fructose 6-phosphate; D-Glucose 1-phosphate; Glycerone phosphate; D-Glyceraldehyde 3-phosphate; (S)-Lactate; 3-Phospho-D-glycerate; beta-D-Glucose; 3-Phospho-D-glyceroyl phosphate; alpha-D-Glucose; D-Fructose 1,6-bisphosphate; Ethanol; 2-Phospho-D-glycerate; alpha-D-Glucose 6-phosphate; 2,3-Bisphospho-D-glycerate; beta-D-Glucose 6-phosphate; Salicin; 2-(alpha-Hydroxyethyl)thiamine diphosphate; Arbutin; Arbutin 6-phosphate; Salicin 6-phosphate; Enzyme N6-(lipoyl)lysine; Enzyme N6-(dihydrolipoyl)lysine; [Dihydrolipoyllysine-residue acetyltransferase] S-acetyldihydrolipoyllysine

This pathway is Glycolysis / Gluconeogenesis - Pyricularia oryzae.
KEGG pathway mgr00010
Class: Metabolism > Carbohydrate metabolism

Glycolysis is the process of converting glucose into pyruvate and generating small amounts of ATP (energy) and NADH (reducing power). It is a central pathway that produces important precursor metabolites: six-carbon compounds of glucose-6P and fructose-6P and three-carbon compounds of glycerone-P, glyceraldehyde-3P, glycerate-3P, phosphoenolpyruvate, and pyruvate. Acetyl-CoA, another important precursor metabolite, is produced by oxidative decarboxylation of pyruvate. When the enzyme genes of this pathway are examined in completely sequenced genomes, the reaction steps of three-carbon compounds from glycerone-P to pyruvate form a conserved core module, which is found in almost all organisms and which sometimes contains operon structures in bacterial genomes. Gluconeogenesis is a synthesis pathway of glucose from noncarbohydrate precursors. It is essentially a reversal of glycolysis with minor variations of alternative paths.

[Modules complete in this genome]
Glycolysis, core module involving three-carbon compounds (M00002)
Gluconeogenesis, oxaloacetate => fructose-6P (M00003)
Glycolysis (Embden-Meyerhof pathway), glucose => pyruvate (M00001)
Pyruvate oxidation, pyruvate => acetyl-CoA (M00307)

[Related pathways]
Citrate cycle (TCA cycle); Pentose phosphate pathway; Starch and sucrose metabolism; Pyruvate metabolism; Propanoate metabolism; Carbon fixation by Calvin cycle
